A KEGG organism pathway
Organism: Levilactobacillus namurensis (Prokaryotes > Bacteria > Bacilli > Levilactobacillus)
The steps and any description are KEGG's general ones. This genome's genes are matched to them by orthology.

Interactions and regulation (reference wiring, genes placed by orthology):
* Key: -> activation, -| inhibition, => induced expression, =| repressed expression, --- binding, -+- dissociation, ..> indirect effect, -/- lost interaction, ... state change.
* RIN67_04860 [iscS]/RIN67_07900 [iscS] -> thiI
* thiI --- thiF
* thiS -> thiF

Genes:
* RIN67_04860: cysteine desulfurase family protein [K04487; EC 2.8.1.7]
* RIN67_07900: cysteine desulfurase family protein [K04487; EC 2.8.1.7]
* mnmA (RIN67_07890): tRNA 2-thiouridine(34) synthase MnmA [K00566; EC 2.8.1.13]
* thiI (RIN67_04865): tRNA uracil 4-sulfurtransferase ThiI [K03151; EC 2.8.1.4]
* thiS (RIN67_06295): sulfur carrier protein ThiS [K03154]
* thiF (RIN67_06290): sulfur carrier protein ThiS adenylyltransferase ThiF [K03148; EC 2.7.7.73]

The pathway described above: Sulfur relay system - Levilactobacillus namurensis
KEGG pathway lna04122
Class: Genetic Information Processing > Folding, sorting and degradation
